One subsystem of AGORA2 Ruminococcus bicirculans 80 3, a genome-scale metabolic model of Ruminococcus bicirculans 80 3, version 2.01: 3 reactions and 4 genes.

1. Acetyl Coenzyme A Carboxylase, EC 6.4.1.2
   Acetyl-CoA + ATP + Bicarbonate → ADP + proton + Malonyl-CoA + hydrogenphosphate  (cytosol)
   Genes: 1160721.6.peg.1112

2. Malonyl Coenzyme A-Acp Transacylase, EC 2.3.1.85
   acyl carrier protein + Malonyl-CoA ⇌ Coenzyme A + Malonyl-[acyl-carrier protein]  (cytosol)
   Genes: 1160721.6.peg.1652

3. Acetyl Coenzyme A Acp Transacylase, EC 2.3.1.38
   acyl carrier protein + Acetyl-CoA ⇌ Acetyl-ACP + Coenzyme A  (cytosol)
   Genes: 1160721.6.peg.1648 and 1160721.6.peg.1651

Subsystem: Fatty acid oxidation